Urate degradation in Rhabdonatronobacter sediminivivens

Class: Purine metabolism. Proteins placed by automatic annotation (unreviewed entries).

Other members. Genes: puuE (HUK65_13040, A0A7Z0I132)
